# Cyanoamino acid metabolism - Agrococcus sp. SGAir0287
KEGG pathway agg00460
Organism: Agrococcus sp. SGAir0287 (Prokaryotes > Bacteria > Actinomycetota > Agrococcus)
Projected from a reference pathway through KEGG orthologs, so not all of it need apply to this organism.
Class: Metabolism > Metabolism of other amino acids

## Reactions
  3-Cyano-L-alanine => gamma-Glutamyl-beta-cyanoalanine. 3-Cyano-L-alanine + L-Glutamate <=> gamma-Glutamyl-beta-cyanoalanine + H2O (R03970, EC 2.3.2.2). Catalysed by gamma-glutamyltranspeptidase / glutathione hydrolase: C1N71_09785.
  3-Aminopropiononitrile => gamma-Glutamyl-beta-aminopropiononitrile. 3-Aminopropiononitrile + L-Glutamate <=> gamma-Glutamyl-beta-aminopropiononitrile + H2O (R03971, EC 2.3.2.2). Catalysed by gamma-glutamyltranspeptidase / glutathione hydrolase: C1N71_09785.
  Dhurrin => (S)-4-Hydroxymandelonitrile. Dhurrin + H2O <=> (S)-4-Hydroxymandelonitrile + beta-D-Glucose (R10035, EC 3.2.1.21). Catalysed by beta-glucosidase: C1N71_05995.
  Glycine <=> L-Serine. 5,10-Methylenetetrahydrofolate + Glycine + H2O <=> Tetrahydrofolate + L-Serine (R00945, EC 2.1.2.1). Catalysed by glycine hydroxymethyltransferase: C1N71_11315.
  Prunasin => Mandelonitrile. Prunasin + H2O <=> Mandelonitrile + D-Glucose (R02558, EC 3.2.1.21). Catalysed by beta-glucosidase: C1N71_05995.
  Amygdalin => Prunasin. Prunasin + D-Glucose <=> Amygdalin + H2O (R02985, EC 3.2.1.21). Catalysed by beta-glucosidase: C1N71_05995.
  Lotaustralin => (2R)-2-Hydroxy-2-methylbutanenitrile. Lotaustralin + H2O <=> (2R)-2-Hydroxy-2-methylbutanenitrile + beta-D-Glucose (R10039, EC 3.2.1.21). Catalysed by beta-glucosidase: C1N71_05995.
  Linamarin => Acetone cyanohydrin. Linamarin + H2O <=> Acetone cyanohydrin + beta-D-Glucose (R10040, EC 3.2.1.21). Catalysed by beta-glucosidase: C1N71_05995.
